Organism: Brassica napus
Source: MapMan bin assignment (PLAZA 5.0)

Genes assigned to this bin (8):
A01p31380, A02p43590, A06p31760, A10p27300, C01p39970, C02p63710, C03p61210, C09p67150

MapMan bin: RNA biosynthesis > RNA polymerase II-dependent transcription > RNA polymerase-II phosphorylation/dephosphorylation > CTDK-I protein kinase complex > catalytic component CDKC-1/CTK1
Identifier: 15.3.2.1.1
Parent bin: RNA biosynthesis > RNA polymerase II-dependent transcription > RNA polymerase-II phosphorylation/dephosphorylation > CTDK-I protein kinase complex
